A KEGG organism pathway
Organism: Devosia neptuniae (Prokaryotes > Bacteria > Alphaproteobacteria > Devosia)
The steps and any description are KEGG's general ones. This genome's genes are matched to them by orthology.

## Reaction sequence 1 (genes listed for only part of it)
(1) 5-Phospho-alpha-D-ribose 1-diphosphate <=> 1-(5-Phospho-D-ribosyl)-ATP. 1-(5-Phospho-D-ribosyl)-ATP + Diphosphate <=> ATP + 5-Phospho-alpha-D-ribose 1-diphosphate (R01071, EC 2.4.2.17). Catalysed by ATP phosphoribosyltransferase: hisG (N8A98_04900); ATP phosphoribosyltransferase regulatory subunit: N8A98_04905.
(2) 1-(5-Phospho-D-ribosyl)-ATP => Phosphoribosyl-AMP. 1-(5-Phospho-D-ribosyl)-ATP + H2O <=> Phosphoribosyl-AMP + Diphosphate (R04035, EC 3.6.1.31). Catalysed by phosphoribosyl-ATP pyrophosphohydrolase: N8A98_09410.
(3) Phosphoribosyl-AMP => 5-(5-Phospho-D-ribosylaminoformimino)-1-(5-phosphoribosyl)-imidazole-4-carboxamide. Phosphoribosyl-AMP + H2O <=> 5-(5-Phospho-D-ribosylaminoformimino)-1-(5-phosphoribosyl)-imidazole-4-carboxamide (R04037, EC 3.5.4.19). Catalysed by phosphoribosyl-AMP cyclohydrolase: hisI (N8A98_17445).
(4) 5-(5-Phospho-D-ribosylaminoformimino)-1-(5-phosphoribosyl)-imidazole-4-carboxamide <=> N-(5'-Phospho-D-1'-ribulosylformimino)-5-amino-1-(5''-phospho-D-ribosyl)-4-imidazolecarboxamide (R04640, EC 5.3.1.16). Catalysed by phosphoribosylformimino-5-aminoimidazole carboxamide ribotide isomerase: hisA (N8A98_09425).
(5) N-(5'-Phospho-D-1'-ribulosylformimino)-5-amino-1-(5''-phospho-D-ribosyl)-4-imidazolecarboxamide => D-erythro-1-(Imidazol-4-yl)glycerol 3-phosphate. N-(5'-Phospho-D-1'-ribulosylformimino)-5-amino-1-(5''-phospho-D-ribosyl)-4-imidazolecarboxamide + L-Glutamine <=> D-erythro-1-(Imidazol-4-yl)glycerol 3-phosphate + 1-(5'-Phosphoribosyl)-5-amino-4-imidazolecarboxamide + L-Glutamate (R04558, EC 4.3.2.10). Catalysed by imidazole glycerol-phosphate synthase subunit HisF: hisF (N8A98_09415); imidazole glycerol-phosphate synthase subunit HisH: hisH (N8A98_09430).
(6) D-erythro-1-(Imidazol-4-yl)glycerol 3-phosphate => 3-(Imidazol-4-yl)-2-oxopropyl phosphate. D-erythro-1-(Imidazol-4-yl)glycerol 3-phosphate <=> 3-(Imidazol-4-yl)-2-oxopropyl phosphate + H2O (R03457, EC 4.2.1.19). Catalysed by imidazoleglycerol-phosphate dehydratase: hisB (N8A98_09440).
(7) 3-(Imidazol-4-yl)-2-oxopropyl phosphate <=> L-Histidinol phosphate. L-Histidinol phosphate + 2-Oxoglutarate <=> 3-(Imidazol-4-yl)-2-oxopropyl phosphate + L-Glutamate (R03243, EC 2.6.1.9). Catalysed by histidinol-phosphate aminotransferase: hisC (N8A98_10865), N8A98_16505.
(8) L-Histidinol phosphate => L-Histidinol. Reaction R03013. No gene is listed for this step.
(9) L-Histidinol => L-Histidinal. L-Histidinol + NAD+ <=> L-Histidinal + NADH + H+ (R03012, EC 1.1.1.23). Catalysed by histidinol dehydrogenase: hisD (N8A98_05270).
(10) L-Histidinal => L-Histidine. L-Histidinal + H2O + NAD+ <=> L-Histidine + NADH + H+ (R01163, EC 1.1.1.23). Catalysed by histidinol dehydrogenase: hisD.

## Further reactions
* L-Histidine => Urocanate. L-Histidine <=> Urocanate + Ammonia (R01168, EC 4.3.1.3). Catalysed by histidine ammonia-lyase: N8A98_02870.
* Urocanate => 4-Imidazolone-5-propanoate. 4-Imidazolone-5-propanoate <=> Urocanate + H2O (R02914, EC 4.2.1.49). Catalysed by urocanate hydratase: N8A98_02825.
* L-Glutamate + L-Cysteine => gamma-L-Glutamyl-L-cysteine. ATP + L-Glutamate + L-Cysteine <=> ADP + Orthophosphate + gamma-L-Glutamyl-L-cysteine (R00894, EC 6.3.2.2). Catalysed by glutamate---cysteine ligase: N8A98_04610.
* Imidazole-4-acetaldehyde => Imidazole-4-acetate. Imidazole-4-acetaldehyde + NAD+ + H2O <=> Imidazole-4-acetate + NADH + H+ (R04065, EC 1.2.1.3). Catalysed by aldehyde dehydrogenase (NAD+): N8A98_06195.

Name of this pathway: Histidine metabolism - Devosia neptuniae
KEGG pathway dnp00340
Class: Metabolism > Amino acid metabolism
